Pathway: Starch and sucrose metabolism - Candidatus Minimicrobia naudis
KEGG pathway mnd00500
Organism: Candidatus Minimicrobia naudis (Prokaryotes > Bacteria > Bacteria incertae sedis > Minimicrobia)
The steps and any description are KEGG's general ones. This genome's genes are matched to them by orthology.
Only part of this genome's gene assignments is listed here.
Class: Metabolism > Carbohydrate metabolism

[Reactions]
Maltose => D-Glucose. Maltose + H2O <=> 2 D-Glucose (R00028, EC 3.2.1.20). Catalysed by alpha-glucosidase: KOY48_03310, KOY48_03320.
Sucrose => D-Glucose + D-Fructose. Sucrose + H2O <=> D-Fructose + D-Glucose (R00801, EC 3.2.1.20). Catalysed by alpha-glucosidase: KOY48_03310, KOY48_03320.
